EMBL GEMs Phenylobacterium immobile ATCC 35973 strain E: Nucleotide Salvage Pathway
Organism: Phenylobacterium immobile ATCC 35973 strain E
68 reactions and 38 genes.
The model file names no subsystems; reactions are grouped by the subsystem or pathway that their identifiers have in BiGG, VMH, KEGG or MetaCyc, so a group may be only a fragment of its pathway.

1. Adenosine deaminase, EC 3.5.4.4
   Adenosine + H+ + H2O -> Inosine + Ammonium  (cytosol)
   Genes: WP_091743053.1

2. Insosine kinase, EC 2.7.1.73
   ATP + Inosine -> ADP + H+ + IMP  (cytosol)

3. Adenylate kinase, EC 2.7.4.3
   AMP + ATP <-> 2 ADP  (cytosol)
   Genes: WP_091739078.1

4. Adentylate kinase (GTP), EC 2.7.4.4
   AMP + GTP <-> ADP + GDP  (cytosol)
   Genes: WP_091739078.1

5. Adenylate cyclase, EC 4.6.1.1
   ATP -> CAMP + Diphosphate  (cytosol)
   Genes: WP_091737316.1

6. 3',5'-cyclic-nucleotide phosphodiesterase, EC 3.1.4.53
   CAMP + H2O -> AMP + H+  (cytosol)
   Genes: WP_091741427.1

7. Adenosine kinase, EC 2.7.1.74
   Adenosine + ATP -> ADP + AMP + H+  (cytosol)
   Genes: WP_091735824.1 or WP_091739078.1

8. AMP nucleosidase, EC 3.2.2.4
   AMP + H2O -> Adenine + Alpha-D-Ribose 5-phosphate  (cytosol)
   Genes: WP_091742287.1

9. Adenine deaminase, EC 3.5.4.2
   Adenine + H+ + H2O -> Hypoxanthine + Ammonium  (cytosol)

10. Hypoxanthine dehydrogenase, EC 1.17.1.4
   H2O + Hypoxanthine + Nicotinamide adenine dinucleotide -> H+ + Nicotinamide adenine dinucleotide - reduced + Xanthine  (cytosol)
   Genes: WP_091736672.1 or WP_091741256.1 or WP_091742246.1

11. Xanthine dehydrogenase, EC 1.17.1.4
   H2O + Nicotinamide adenine dinucleotide + Xanthine -> H+ + Nicotinamide adenine dinucleotide - reduced + Urate  (cytosol)
   Genes: WP_091736672.1 or WP_091741256.1 or WP_091742246.1

12. Hypoxanthine phosphoribosyltransferase (Hypoxanthine), EC 2.4.2.8
   Hypoxanthine + 5-Phospho-alpha-D-ribose 1-diphosphate -> IMP + Diphosphate  (cytosol)
   Genes: WP_091743078.1

13. Purine-nucleoside phosphorylase (Deoxyinosine), EC 2.4.2.4
   Deoxyinosine + Phosphate <-> 2-Deoxy-D-ribose 1-phosphate + Hypoxanthine  (cytosol)

14. Deoxyuridine phosphorylase, EC 2.4.2.4
   Deoxyuridine + Phosphate <-> 2-Deoxy-D-ribose 1-phosphate + Uracil  (cytosol)

15. Purine-nucleoside phosphorylase (Deoxyadenosine), EC 2.4.2.1
   Deoxyadenosine + Phosphate <-> 2-Deoxy-D-ribose 1-phosphate + Adenine  (cytosol)

16. ATP amine hydrolysis (spontaneous), EC 3.5.4.18
   ATP + H+ + H2O -> ITP + Ammonium  (cytosol)
   Genes: none (spontaneous)

17. Adentylate kinase (ITP)
   AMP + ITP <-> ADP + IDP  (cytosol)
   Genes: WP_091739078.1

18. Nucleoside-triphosphatase (ITP), EC 3.6.1.5
   H2O + ITP -> H+ + IDP + Phosphate  (cytosol)
   Genes: WP_091740945.1

19. Nucleoside triphosphate pyrophosphorylase (itp), EC 3.6.1.8
   H2O + ITP -> H+ + IMP + Diphosphate  (cytosol)
   Genes: WP_091736007.1

20. Cytosine deaminase, EC 3.5.4.1
   Cytosine + H+ + H2O -> Ammonium + Uracil  (cytosol)
   Genes: WP_091742333.1

21. Cytidine deaminase, EC 3.5.4.5
   Cytidine + H+ + H2O -> Ammonium + Uridine  (cytosol)
   Genes: WP_091741296.1

22. Uridine kinase  ATPUridine, EC 2.7.1.48
   ATP + Uridine -> ADP + H+ + UMP  (cytosol)

23. 5'-nucleotidase (UMP), EC 3.1.3.5
   H2O + UMP -> Phosphate + Uridine  (cytosol)
   Genes: WP_091741011.1

24. UMP kinase, EC 2.7.4.4
   ATP + UMP <-> ADP + UDP  (cytosol)
   Genes: WP_091736554.1 or WP_091742594.1

25. Cytidylate kinase (CMP), EC 2.7.4.25
   ATP + CMP <-> ADP + CDP  (cytosol)
   Genes: WP_091736554.1 or WP_091742594.1

26. Nucleoside-diphosphate kinase (ATP:CDP), EC 2.7.4.6
   ATP + CDP <-> ADP + CTP  (cytosol)
   Genes: WP_091739078.1 or WP_091739775.1

27. Nucleoside-triphosphatase (CTP), EC 3.6.1.5
   CTP + H2O -> CDP + H+ + Phosphate  (cytosol)
   Genes: WP_091740945.1

28. Ribonucleoside-diphosphate reductase (CDP), EC 1.17.4.1
   CDP + Reduced thioredoxin -> DCDP + H2O + Oxidized thioredoxin  (cytosol)
   Genes: WP_091736579.1 or WP_091740730.1 or (WP_091736793.1 and WP_091736799.1)

29. Cytidylate kinase (dCMP), EC 2.7.4.25
   ATP + DCMP <-> ADP + DCDP  (cytosol)
   Genes: WP_091736554.1 or WP_091742594.1

30. Nucleoside-diphosphate kinase (ATP:dCDP), EC 2.7.4.6
   ATP + DCDP <-> ADP + DCTP  (cytosol)
   Genes: WP_091739078.1 or WP_091739775.1

31. Nucleoside triphosphate pyrophosphorylase (dctp), EC 3.6.1.65
   DCTP + H2O -> DCMP + H+ + Diphosphate  (cytosol)
   Genes: WP_091739540.1 or WP_091742696.1

32. Nucleoside triphosphate pyrophosphorylase (ctp), EC 3.6.1.8
   CTP + H2O -> CMP + H+ + Diphosphate  (cytosol)
   Genes: WP_091739540.1 or WP_091742696.1

33. Ribonucleoside-triphosphate reductase (CTP) (flavodoxin)
   CTP + Flavodoxin (reduced) - obsolete -> DCTP + H2O + Flavodoxin (oxidized) - obsolete  (cytosol)

34. Deoxyadenosine deaminase, EC 3.5.4.4
   Deoxyadenosine + H+ + H2O -> Deoxyinosine + Ammonium  (cytosol)
   Genes: WP_091743053.1

35. Deoxycytidine deaminase, EC 3.5.4.5
   Deoxycytidine + H+ + H2O -> Deoxyuridine + Ammonium  (cytosol)
   Genes: WP_091741296.1

36. Deoxyuridine kinase (ATP:Deoxyuridine), EC 2.7.1.21
   ATP + Deoxyuridine -> ADP + DUMP + H+  (cytosol)

37. 5'-nucleotidase (dUMP), EC 3.1.3.89
   DUMP + H2O -> Deoxyuridine + Phosphate  (cytosol)
   Genes: WP_091741011.1

38. Thymidylate synthase, EC 2.1.1.45
   DUMP + 5,10-Methylenetetrahydrofolate -> 7,8-Dihydrofolate + DTMP  (cytosol)
   Genes: WP_091741697.1

39. DTMP kinase, EC 2.7.4.9
   ATP + DTMP <-> ADP + DTDP  (cytosol)
   Genes: WP_091739526.1

40. Nucleoside-diphosphate kinase (ATP:dTDP), EC 2.7.4.6
   ATP + DTDP <-> ADP + DTTP  (cytosol)
   Genes: WP_091739078.1 or WP_091739775.1

41. Nucleoside triphosphate pyrophosphorylase (dttp), EC 3.6.1.19
   DTTP + H2O -> DTMP + H+ + Diphosphate  (cytosol)
   Genes: WP_091739540.1

42. 5'-nucleotidase (dTMP), EC 3.1.3.89
   DTMP + H2O -> Phosphate + Thymidine  (cytosol)
   Genes: WP_091741011.1

43. Thymidine kinase (ATP:thymidine), EC 2.7.1.21
   ATP + Thymidine -> ADP + DTMP + H+  (cytosol)

44. Diguanylate cyclase
   2 GTP -> 2 Diphosphate + Cyclic diguanosine monophosphate  (cytosol)
   Genes: WP_091734892.1 or WP_091737512.1 or WP_091739513.1 or WP_091739587.1 or WP_091740288.1 or WP_091741635.1 or WP_091741938.1

45. GTP amine hydrolysis (spontaneous)
   GTP + H+ + H2O -> Ammonium + XTP  (cytosol)
   Genes: none (spontaneous)

46. Nucleoside triphosphate pyrophosphorylase (xtp), EC 3.6.1.66
   H2O + XTP -> H+ + Diphosphate + Xanthosine 5'-phosphate  (cytosol)
   Genes: WP_091736007.1

47. Guanine phosphoribosyltransferase, EC 2.4.2.8
   Guanine + 5-Phospho-alpha-D-ribose 1-diphosphate -> GMP + Diphosphate  (cytosol)
   Genes: WP_091743078.1

48. Guanylate kinase (GMP:ATP), EC 2.7.4.8
   ATP + GMP <-> ADP + GDP  (cytosol)
   Genes: WP_091739417.1

49. Linear diguanylate phosphodiesterase
   H2O + 5-Phosphoguanylyl(3->5)guanosine -> 2 GMP + H+  (cytosol)

50. Nucleoside-diphosphate kinase (ATP:GDP), EC 2.7.4.6
   ATP + GDP <-> ADP + GTP  (cytosol)
   Genes: WP_091739078.1 or WP_091739775.1

51. Nucleoside-diphosphate kinase (ATP:UDP), EC 2.7.4.6
   ATP + UDP <-> ADP + UTP  (cytosol)
   Genes: WP_091739078.1 or WP_091739775.1

52. Nucleoside triphosphate pyrophosphorylase (utp), EC 3.6.1.8
   H2O + UTP -> H+ + Diphosphate + UMP  (cytosol)
   Genes: WP_091739540.1

53. Nicotinate-nucleotide adenylyltransferase, EC 2.7.7.18
   ATP + H+ + Nicotinate D-ribonucleotide <-> Deamino-NAD+ + Diphosphate  (cytosol)
   Genes: WP_091736654.1

54. Nucleoside-triphosphatase (GTP), EC 3.6.5.6
   GTP + H2O -> GDP + H+ + Phosphate  (cytosol)
   Genes: WP_091740945.1

55. Nucleoside triphosphate pyrophosphorylase (gtp), EC 3.6.1.8
   GTP + H2O -> GMP + H+ + Diphosphate  (cytosol)
   Genes: WP_091739540.1

56. Nucleoside triphosphate pyrophosphorylase (atp), EC 3.6.1.8
   ATP + H2O -> AMP + H+ + Diphosphate  (cytosol)
   Genes: WP_091739540.1

57. Ribonucleoside-diphosphate reductase (ADP), EC 1.17.4.1
   ADP + Reduced thioredoxin -> DADP + H2O + Oxidized thioredoxin  (cytosol)
   Genes: WP_091736579.1 or WP_091740730.1 or (WP_091736793.1 and WP_091736799.1)

58. Deoxyadenylate kinase, EC 2.7.4.3
   ATP + DAMP <-> ADP + DADP  (cytosol)
   Genes: WP_091739078.1 or WP_091743166.1

59. Nucleoside-diphosphate kinase (ATP:dADP), EC 2.7.4.6
   ATP + DADP <-> ADP + DATP  (cytosol)
   Genes: WP_091739078.1 or WP_091739775.1

60. Nucleoside triphosphate pyrophosphorylase (datp), EC 3.6.1.19
   DATP + H2O -> DAMP + H+ + Diphosphate  (cytosol)
   Genes: WP_091739540.1

61. Ribonucleoside-diphosphate reductase (GDP), EC 1.17.4.1
   GDP + Reduced thioredoxin -> DGDP + H2O + Oxidized thioredoxin  (cytosol)
   Genes: WP_091736579.1 or WP_091740730.1 or (WP_091736793.1 and WP_091736799.1)

62. Deoxyguanylate kinase (dGMP:ATP), EC 2.7.4.8
   ATP + DGMP <-> ADP + DGDP  (cytosol)
   Genes: WP_091739417.1

63. Nucleoside-diphosphate kinase (ATP:dGDP), EC 2.7.4.6
   ATP + DGDP <-> ADP + DGTP  (cytosol)
   Genes: WP_091739078.1 or WP_091739775.1

64. Nucleoside triphosphate pyrophosphorylase (dgtp), EC 3.6.1.19
   DGTP + H2O -> DGMP + H+ + Diphosphate  (cytosol)
   Genes: WP_091739540.1

65. Nucleoside triphosphate tripolyhydrolase, EC 3.1.5.1
   DGTP + H2O -> Deoxyguanosine + Inorganic triphosphate  (cytosol)
   Genes: WP_091742786.1

66. Ribonucleoside-diphosphate reductase (UDP), EC 1.17.4.1
   Reduced thioredoxin + UDP -> DUDP + H2O + Oxidized thioredoxin  (cytosol)
   Genes: WP_091736579.1 or WP_091740730.1 or (WP_091736793.1 and WP_091736799.1)

67. Nucleoside-diphosphate kinase (ATP:dUDP), EC 2.7.4.6
   ATP + DUDP <-> ADP + DUTP  (cytosol)
   Genes: WP_091739078.1 or WP_091739775.1

68. DUTP diphosphatase, EC 3.6.1.23
   DUTP + H2O -> DUMP + H+ + Diphosphate  (cytosol)
   Genes: WP_091735237.1